Organism: Zostera marina
Source: MapMan bin assignment (PLAZA 5.0)

Subgroup 1 (2):
Zosma01g20510, Zosma02g25610

Regulatory kinase (2):
Zosma03g32050, Zosma06g30270

MapMan bin: Carbohydrate metabolism > gluconeogenesis > pyruvate orthophosphate dikinase activity
Identifier: 3.10.2
Parent bin: Carbohydrate metabolism > gluconeogenesis
Child terms with annotated genes: Carbohydrate metabolism > gluconeogenesis > pyruvate orthophosphate dikinase activity > pyruvate orthophosphate dikinase (2); Carbohydrate metabolism > gluconeogenesis > pyruvate orthophosphate dikinase activity > regulatory pyruvate orthophosphate dikinase kinase (2)
